Organism: Liberibacter crescens BT-1. Proteins placed by automatic annotation (unreviewed entries).

Other members. Genes: B488_00160 (L0ERC1)

Pathway: prephenate biosynthesis (metabolic intermediate biosynthesis) in Liberibacter crescens BT-1.
